Organism: Sitta europaea. Proteins placed by automatic annotation (unreviewed entries).

Sub-pathway: L-glutamate 5-semialdehyde from L-glutamate
Step 2 of 2: glutamate-5-semialdehyde dehydrogenase (EC 1.2.1.41); glutamate 5-kinase (EC 2.7.2.11). Genes: Aldh18a1 (SITEUR_R06946, A0A7L1VLZ8)
  L-glutamate 5-semialdehyde + phosphate + NADP(+) = L-glutamyl 5-phosphate + NADPH + H(+) [RHEA:19541]
  L-glutamate + ATP = L-glutamyl 5-phosphate + ADP [RHEA:14877]

Sub-pathway: L-glutamate 5-semialdehyde from L-ornithine
Step 1 of 1: ornithine aminotransferase (EC 2.6.1.13). Genes: Oat (SITEUR_R02380, A0A7L1UQM5)
  a 2-oxocarboxylate + L-ornithine = L-glutamate 5-semialdehyde + an L-alpha-amino acid [RHEA:13877]
  L-ornithine + 2-oxoglutarate = L-glutamate 5-semialdehyde + L-glutamate [RHEA:25160]

Sub-pathway: L-proline from L-glutamate 5-semialdehyde
Step 1 of 1: pyrroline-5-carboxylate reductase (EC 1.5.1.2). Genes: Pycr2 (SITEUR_R03100, A0A7L1VMA2)
  L-proline + NAD(+) = (S)-1-pyrroline-5-carboxylate + NADH + 2 H(+) [RHEA:14105]
  L-proline + NADP(+) = (S)-1-pyrroline-5-carboxylate + NADPH + 2 H(+) [RHEA:14109]
Step 1 of 1: pyrroline-5-carboxylate reductase (EC 1.5.1.2). Genes: Pycr3 (SITEUR_R00011, A0A7L1VIY0)
  L-proline + NADP(+) = (S)-1-pyrroline-5-carboxylate + NADPH + 2 H(+) [RHEA:14109]
  L-proline + NAD(+) = (S)-1-pyrroline-5-carboxylate + NADH + 2 H(+) [RHEA:14105]

Pathway: L-proline biosynthesis (amino-acid biosynthesis) in Sitta europaea.
